Organism: Zea mays
Source: MapMan bin assignment (PLAZA 5.0)

Genes assigned to this bin (4):
CNR13, LOC103627897, LOC103644086, Zm00001eb059130

MapMan bin: Solute transport > channels > mechanosensitive cation channel (MCA)
Identifier: 24.3.6
Parent bin: Solute transport > channels
